Organism: Jatrophihabitans endophyticus. Proteins placed by automatic annotation (unreviewed entries).

Sub-pathway: CDP-diacylglycerol from sn-glycerol 3-phosphate
Step 3 of 3: phosphatidate cytidylyltransferase (EC 2.7.7.41). Genes: SAMN05443575_0180 (A0A1M5CBN2)
  a 1,2-diacyl-sn-glycero-3-phosphate + CTP + H(+) = a CDP-1,2-diacyl-sn-glycerol + diphosphate [RHEA:16229]

Pathway: CDP-diacylglycerol biosynthesis (phospholipid metabolism) in Jatrophihabitans endophyticus.
